Organism: Actinoplanes lutulentus. Proteins placed by automatic annotation (unreviewed entries).

Sub-pathway: betaine aldehyde from choline (cytochrome c reductase route)
Step 1 of 1: choline dehydrogenase (EC 1.1.99.1). Genes: B0I29_109258 (A0A327ZAR7)
  choline + A = betaine aldehyde + AH2 [RHEA:17433]

Pathway: betaine biosynthesis via choline pathway (amine and polyamine biosynthesis) in Actinoplanes lutulentus.
